One subsystem of Lelliottia_amnigena_S31_bc31__testmultiplegenomes_RAST_fbamodel_SEED_model (TheMEMOLab/SalmonMicrobialGenomeAtlas_SMGA), a genome-scale metabolic model of Lelliottia amnigena: 8 reactions and 32 genes.
The model file names no subsystems; reactions are grouped by the subsystem or pathway that their identifiers have in BiGG, VMH, KEGG or MetaCyc, so a group may be only a fragment of its pathway.

1. propanoyl CoA formate C propanoyltransferase, EC 2.3.1.-, 2.3.1.54
   CoA + 2-Oxobutyrate <=> Formate + Propionyl-CoA  (cytosol_0)
   Genes: (Lelliottia_amnigena_S31_bc31__testmultiplegenomes.RAST.CDS.3183 or Lelliottia_amnigena_S31_bc31__testmultiplegenomes.RAST.CDS.6012 or Lelliottia_amnigena_S31_bc31__testmultiplegenomes.RAST.CDS.5809 or Lelliottia_amnigena_S31_bc31__testmultiplegenomes.RAST.CDS.5810 or Lelliottia_amnigena_S31_bc31__testmultiplegenomes.RAST.CDS.5808 or Lelliottia_amnigena_S31_bc31__testmultiplegenomes.RAST.CDS.6011 or Lelliottia_amnigena_S31_bc31__testmultiplegenomes.RAST.CDS.3182) or (Lelliottia_amnigena_S31_bc31__testmultiplegenomes.RAST.CDS.3183 or Lelliottia_amnigena_S31_bc31__testmultiplegenomes.RAST.CDS.3182)

2. propanoyl CoA phosphate propanoyltransferase, EC 2.3.1.-, 2.3.1.222, 2.3.1.8
   Phosphate + Propionyl-CoA <=> CoA + Propionyl phosphate  (cytosol_0)
   Genes: Lelliottia_amnigena_S31_bc31__testmultiplegenomes.RAST.CDS.6984 or Lelliottia_amnigena_S31_bc31__testmultiplegenomes.RAST.CDS.6986 or Lelliottia_amnigena_S31_bc31__testmultiplegenomes.RAST.CDS.6985 or Lelliottia_amnigena_S31_bc31__testmultiplegenomes.RAST.CDS.6987

3. ATP propanoate phosphotransferase, EC 2.7.2.1, 2.7.2.15
   ATP + Propionate <=> ADP + Propionyl phosphate  (cytosol_0)
   Genes: Lelliottia_amnigena_S31_bc31__testmultiplegenomes.RAST.CDS.3180 or Lelliottia_amnigena_S31_bc31__testmultiplegenomes.RAST.CDS.3181

4. glycerone phosphate phosphate lyase methylglyoxal forming, EC 4.2.3.3
   Glycerone-phosphate => Phosphate + 2-Oxopropanal  (cytosol_0)
   Genes: Lelliottia_amnigena_S31_bc31__testmultiplegenomes.RAST.CDS.5713

5. aldose reductase (methylglyoxal), EC 1.1.1.-
   NADPH + H+ + 2-Oxopropanal <=> NADP + Acetol  (cytosol_0)
   Genes: Lelliottia_amnigena_S31_bc31__testmultiplegenomes.RAST.CDS.3332 or Lelliottia_amnigena_S31_bc31__testmultiplegenomes.RAST.CDS.3333

6. Propionyladenylate CoA propionyltransferase, EC 6.2.1.1, 6.2.1.17
   CoA + Propionyladenylate => AMP + H+ + Propionyl-CoA  (cytosol_0)
   Genes: Lelliottia_amnigena_S31_bc31__testmultiplegenomes.RAST.CDS.1654

7. (2S,3R)-3-Hydroxybutane-1,2,3-tricarboxylate hydro-lyase, EC 4.2.1.99
   Methylisocitrate <=> H2O + cis-2-Methylaconitate  (cytosol_0)
   Genes: Lelliottia_amnigena_S31_bc31__testmultiplegenomes.RAST.CDS.4536 or Lelliottia_amnigena_S31_bc31__testmultiplegenomes.RAST.CDS.4535 or Lelliottia_amnigena_S31_bc31__testmultiplegenomes.RAST.CDS.4537 or Lelliottia_amnigena_S31_bc31__testmultiplegenomes.RAST.CDS.921 or Lelliottia_amnigena_S31_bc31__testmultiplegenomes.RAST.CDS.4533

8. Propane-1,3-diol:NAD+ 1-oxidoreductase, EC 1.1.1.1, 1.1.1.202
   NADH + H+ + Propanal <=> NAD + Optal  (cytosol_0)
   Genes: Lelliottia_amnigena_S31_bc31__testmultiplegenomes.RAST.CDS.1868 or Lelliottia_amnigena_S31_bc31__testmultiplegenomes.RAST.CDS.1866 or Lelliottia_amnigena_S31_bc31__testmultiplegenomes.RAST.CDS.7987 or Lelliottia_amnigena_S31_bc31__testmultiplegenomes.RAST.CDS.7988 or Lelliottia_amnigena_S31_bc31__testmultiplegenomes.RAST.CDS.1867 or Lelliottia_amnigena_S31_bc31__testmultiplegenomes.RAST.CDS.3030 or Lelliottia_amnigena_S31_bc31__testmultiplegenomes.RAST.CDS.1865 or Lelliottia_amnigena_S31_bc31__testmultiplegenomes.RAST.CDS.3032 or Lelliottia_amnigena_S31_bc31__testmultiplegenomes.RAST.CDS.4062 or Lelliottia_amnigena_S31_bc31__testmultiplegenomes.RAST.CDS.3031

Subsystem: Propanoate metabolism